A KEGG organism pathway
Organism: Ruminococcus torques (Prokaryotes > Bacteria > Clostridia > Mediterraneibacter)
Genes are placed on KEGG's reference pathway by orthology. The organism may not use every step.

Reaction sequence 1 (genes listed for only part of it):
1) AMP => IMP. Reaction R00181. No gene is listed for this step.
2) IMP => Inosine. IMP + H2O <=> Inosine + Orthophosphate (R01126, EC 3.1.3.5). Catalysed by 5'-nucleotidase / UDP-sugar diphosphatase: RTO_06770, RTO_32430.
3) From the substrate of step 1: AMP => Adenosine. AMP + H2O <=> Adenosine + Orthophosphate (R00183, EC 3.1.3.5). Catalysed by 5'-nucleotidase / UDP-sugar diphosphatase: RTO_06770, RTO_32430.
4) Adenosine => Inosine. Adenosine + H2O <=> Inosine + Ammonia (R01560, EC 3.5.4.4). Catalysed by adenosine deaminase: RTO_23430.
5) Inosine <=> Hypoxanthine. Inosine + Orthophosphate <=> Hypoxanthine + alpha-D-Ribose 1-phosphate (R01863, EC 2.4.2.1). Catalysed by purine-nucleoside phosphorylase: RTO_23420.
6) Hypoxanthine => Xanthine. Hypoxanthine + NAD+ + H2O <=> Xanthine + NADH + H+ (R01768, EC 1.17.1.4). Catalysed by xanthine dehydrogenase molybdenum-binding subunit: RTO_10910; xanthine dehydrogenase FAD-binding subunit: RTO_09240, RTO_10920; xanthine dehydrogenase iron-sulfur-binding subunit: RTO_10930.
7) Xanthine => Urate. Xanthine + NAD+ + H2O <=> Urate + NADH + H+ (R02103, EC 1.17.1.4). Catalysed by xanthine dehydrogenase molybdenum-binding subunit: RTO_10910; xanthine dehydrogenase FAD-binding subunit: RTO_09240, RTO_10920; xanthine dehydrogenase iron-sulfur-binding subunit: RTO_10930.

Reaction sequence 2:
1) GMP => Guanosine. GMP + H2O <=> Guanosine + Orthophosphate (R01227, EC 3.1.3.5). Catalysed by 5'-nucleotidase / UDP-sugar diphosphatase: RTO_06770, RTO_32430.
2) Guanosine <=> Guanine. Guanosine + Orthophosphate <=> Guanine + alpha-D-Ribose 1-phosphate (R02147, EC 2.4.2.1). Catalysed by purine-nucleoside phosphorylase: RTO_23420.
3) Guanine => Xanthine. Guanine + H2O <=> Xanthine + Ammonia (R01676, EC 3.5.4.3). Catalysed by guanine deaminase: RTO_24190.
4) Xanthine => Urate. Reaction R02103 (RTO_10910, RTO_09240, RTO_10920, RTO_10930), as in step 7 of reaction sequence 1.

Reaction sequence 3 (genes listed for only part of it):
1) 5-Phospho-alpha-D-ribose 1-diphosphate + L-Glutamine => 5-Phosphoribosylamine. 5-Phosphoribosylamine + Diphosphate + L-Glutamate <=> L-Glutamine + 5-Phospho-alpha-D-ribose 1-diphosphate + H2O (R01072, EC 2.4.2.14). Catalysed by amidophosphoribosyltransferase: RTO_17210.
2) 5-Phosphoribosylamine => 5'-Phosphoribosylglycinamide. ATP + 5-Phosphoribosylamine + Glycine <=> ADP + Orthophosphate + 5'-Phosphoribosylglycinamide (R04144, EC 6.3.4.13). Catalysed by phosphoribosylamine---glycine ligase: RTO_05810.
3) 5'-Phosphoribosylglycinamide => 5'-Phosphoribosyl-N-formylglycinamide. 10-Formyltetrahydrofolate + 5'-Phosphoribosylglycinamide <=> Tetrahydrofolate + 5'-Phosphoribosyl-N-formylglycinamide (R04325, EC 2.1.2.2). Catalysed by phosphoribosylglycinamide formyltransferase 1: RTO_05820.
4) 5'-Phosphoribosyl-N-formylglycinamide => 2-(Formamido)-N1-(5'-phosphoribosyl)acetamidine. ATP + 5'-Phosphoribosyl-N-formylglycinamide + L-Glutamine + H2O <=> ADP + Orthophosphate + 2-(Formamido)-N1-(5'-phosphoribosyl)acetamidine + L-Glutamate (R04463, EC 6.3.5.3). Catalysed by phosphoribosylformylglycinamidine synthase: RTO_18040.
5) 2-(Formamido)-N1-(5'-phosphoribosyl)acetamidine => Aminoimidazole ribotide. ATP + 2-(Formamido)-N1-(5'-phosphoribosyl)acetamidine <=> ADP + Orthophosphate + Aminoimidazole ribotide (R04208, EC 6.3.3.1). Catalysed by phosphoribosylformylglycinamidine cyclo-ligase: RTO_05830.
6) Aminoimidazole ribotide => 5-Carboxyamino-1-(5-phospho-D-ribosyl)imidazole. Reaction R07404. No gene is listed for this step.
7) 5-Carboxyamino-1-(5-phospho-D-ribosyl)imidazole <=> 1-(5-Phospho-D-ribosyl)-5-amino-4-imidazolecarboxylate (R07405, EC 5.4.99.18). Catalysed by 5-(carboxyamino)imidazole ribonucleotide mutase: RTO_05840.
8) 1-(5-Phospho-D-ribosyl)-5-amino-4-imidazolecarboxylate <=> 1-(5'-Phosphoribosyl)-5-amino-4-(N-succinocarboxamide)-imidazole. ATP + 1-(5-Phospho-D-ribosyl)-5-amino-4-imidazolecarboxylate + L-Aspartate <=> ADP + Orthophosphate + 1-(5'-Phosphoribosyl)-5-amino-4-(N-succinocarboxamide)-imidazole (R04591, EC 6.3.2.6). Catalysed by phosphoribosylaminoimidazole-succinocarboxamide synthase: RTO_16160.
9) 1-(5'-Phosphoribosyl)-5-amino-4-(N-succinocarboxamide)-imidazole <=> 1-(5'-Phosphoribosyl)-5-amino-4-imidazolecarboxamide. 1-(5'-Phosphoribosyl)-5-amino-4-(N-succinocarboxamide)-imidazole <=> Fumarate + 1-(5'-Phosphoribosyl)-5-amino-4-imidazolecarboxamide (R04559, EC 4.3.2.2). Catalysed by adenylosuccinate lyase: RTO_17220.
10) 1-(5'-Phosphoribosyl)-5-amino-4-imidazolecarboxamide => 1-(5'-Phosphoribosyl)-5-formamido-4-imidazolecarboxamide. 10-Formyltetrahydrofolate + 1-(5'-Phosphoribosyl)-5-amino-4-imidazolecarboxamide <=> Tetrahydrofolate + 1-(5'-Phosphoribosyl)-5-formamido-4-imidazolecarboxamide (R04560, EC 2.1.2.3). Catalysed by phosphoribosylaminoimidazolecarboxamide formyltransferase / IMP cyclohydrolase: RTO_29270.
11) 1-(5'-Phosphoribosyl)-5-formamido-4-imidazolecarboxamide <=> IMP. IMP + H2O <=> 1-(5'-Phosphoribosyl)-5-formamido-4-imidazolecarboxamide (R01127, EC 3.5.4.10). Catalysed by phosphoribosylaminoimidazolecarboxamide formyltransferase / IMP cyclohydrolase: RTO_29270; IMP cyclohydrolase: RTO_29260.

Reaction sequence 4 (genes listed for only part of it):
1) IMP => N6-(1,2-Dicarboxyethyl)-AMP. GTP + IMP + L-Aspartate <=> GDP + Orthophosphate + N6-(1,2-Dicarboxyethyl)-AMP (R01135, EC 6.3.4.4). Catalysed by adenylosuccinate synthase: RTO_18690.
2) N6-(1,2-Dicarboxyethyl)-AMP => AMP. N6-(1,2-Dicarboxyethyl)-AMP <=> Fumarate + AMP (R01083, EC 4.3.2.2). Catalysed by adenylosuccinate lyase: RTO_17220.
3) AMP <=> ADP. ATP + AMP <=> 2 ADP (R00127, EC 2.7.4.3). Catalysed by adenylate kinase: RTO_09680.
4) ADP <=> ATP. Reaction R00331. No gene is listed for this step.

Reaction sequence 5 (genes listed for only part of it):
1) IMP => Xanthosine 5'-phosphate. IMP + NAD+ + H2O <=> Xanthosine 5'-phosphate + NADH + H+ (R01130, EC 1.1.1.205). Catalysed by IMP dehydrogenase: RTO_15710.
2) Xanthosine 5'-phosphate => GMP. Reaction R01230 or R01231. No gene is listed for this step.
3) GMP <=> GDP. ATP + GMP <=> ADP + GDP (R00332, EC 2.7.4.8). Catalysed by guanylate kinase: RTO_23620, RTO_27520.
4) GDP <=> GTP. Reaction R00330. No gene is listed for this step.

Further reactions:
- D-Ribose 5-phosphate => 5-Phospho-alpha-D-ribose 1-diphosphate. ATP + D-Ribose 5-phosphate <=> AMP + 5-Phospho-alpha-D-ribose 1-diphosphate (R01049, EC 2.7.6.1). Catalysed by ribose-phosphate pyrophosphokinase: RTO_14670, RTO_27020.
- Hypoxanthine => IMP. IMP + Diphosphate <=> Hypoxanthine + 5-Phospho-alpha-D-ribose 1-diphosphate (R01132, EC 2.4.2.8). Catalysed by hypoxanthine phosphoribosyltransferase: RTO_30220.
- Adenine <=> Deoxyadenosine. Deoxyadenosine + Orthophosphate <=> Adenine + 2-Deoxy-D-ribose 1-phosphate (R02557, EC 2.4.2.1). Catalysed by purine-nucleoside phosphorylase: RTO_23420.
- dAMP <=> dADP. ATP + dAMP <=> ADP + dADP (R01547, EC 2.7.4.3). Catalysed by adenylate kinase: RTO_09680.
- dAMP <=> Deoxyadenosine. dAMP + H2O <=> Deoxyadenosine + Orthophosphate (R02088, EC 3.1.3.5). Catalysed by 5'-nucleotidase / UDP-sugar diphosphatase: RTO_06770, RTO_32430.
- Deoxyadenosine => Deoxyinosine. Deoxyadenosine + H2O <=> Deoxyinosine + Ammonia (R02556, EC 3.5.4.4). Catalysed by adenosine deaminase: RTO_23430.
- Deoxyinosine <=> Hypoxanthine. Deoxyinosine + Orthophosphate <=> Hypoxanthine + 2-Deoxy-D-ribose 1-phosphate (R02748, EC 2.4.2.1). Catalysed by purine-nucleoside phosphorylase: RTO_23420.
- Adenosine <=> Adenine. Adenosine + Orthophosphate <=> Adenine + alpha-D-Ribose 1-phosphate (R01561, EC 2.4.2.1). Catalysed by purine-nucleoside phosphorylase: RTO_23420.
- Xanthine => Xanthosine 5'-phosphate. Xanthosine 5'-phosphate + Diphosphate <=> Xanthine + 5-Phospho-alpha-D-ribose 1-diphosphate (R02142, EC 2.4.2.22, 2.4.2.8). Catalysed by hypoxanthine phosphoribosyltransferase: RTO_30220; xanthine phosphoribosyltransferase: RTO_05690.
- Xanthosine 5'-phosphate => Xanthosine. Xanthosine 5'-phosphate + H2O <=> Xanthosine + Orthophosphate (R02719, EC 3.1.3.5). Catalysed by 5'-nucleotidase / UDP-sugar diphosphatase: RTO_06770, RTO_32430.
- Xanthosine <=> Xanthine. Xanthosine + Orthophosphate <=> Xanthine + alpha-D-Ribose 1-phosphate (R02297, EC 2.4.2.1). Catalysed by purine-nucleoside phosphorylase: RTO_23420.
- Carbamoyl phosphate => HCO3- + Ammonia. ATP + Ammonia + HCO3- <=> ADP + Carbamoyl phosphate + H2O (R00150, EC 2.7.2.2). Catalysed by carbamate kinase: RTO_06530, RTO_24200.
- P1,P4-Bis(5'-adenosyl)tetraphosphate => ADP. P1,P4-Bis(5'-adenosyl)tetraphosphate + H2O <=> 2 ADP (R00125, EC 3.6.1.41). Catalysed by bis(5'-nucleosyl)-tetraphosphatase (symmetrical): RTO_21250.
- ATP => dATP. ATP + Formate <=> dATP + CO2 + H2O (R11634, EC 1.1.98.6). Catalysed by ribonucleoside-triphosphate reductase (formate): RTO_26300.
- Guanine => GMP. GMP + Diphosphate <=> Guanine + 5-Phospho-alpha-D-ribose 1-diphosphate (R01229, EC 2.4.2.22, 2.4.2.8). Catalysed by hypoxanthine phosphoribosyltransferase: RTO_30220; xanthine phosphoribosyltransferase: RTO_05690.
- dGTP => dGMP. dGTP + H2O <=> dGMP + Diphosphate (R01855, EC 3.6.1.-). Catalysed by XTP/dITP diphosphohydrolase: RTO_22240.
- dGMP <=> Deoxyguanosine. dGMP + H2O <=> Deoxyguanosine + Orthophosphate (R01968, EC 3.1.3.5). Catalysed by 5'-nucleotidase / UDP-sugar diphosphatase: RTO_06770, RTO_32430.
- dGMP <=> dGDP. ATP + dGMP <=> ADP + dGDP (R02090, EC 2.7.4.8). Catalysed by guanylate kinase: RTO_23620, RTO_27520.
- N6-Succino-2-amino-2'-deoxyadenylate => dZMP. N6-Succino-2-amino-2'-deoxyadenylate <=> dZMP + Fumarate (R12851, EC 4.3.2.2). Catalysed by adenylosuccinate lyase: RTO_17220.
- dZMP => dZDP. dZMP + ATP <=> dZDP + ADP (R12852, EC 2.7.4.8). Catalysed by guanylate kinase: RTO_23620, RTO_27520.
- Deoxyguanosine <=> Guanine. Deoxyguanosine + Orthophosphate <=> Guanine + 2-Deoxy-D-ribose 1-phosphate (R01969, EC 2.4.2.1). Catalysed by purine-nucleoside phosphorylase: RTO_23420.
- GTP => Guanosine 3'-diphosphate 5'-triphosphate. ATP + GTP <=> AMP + Guanosine 3'-diphosphate 5'-triphosphate (R00429, EC 2.7.6.5). Catalysed by GTP diphosphokinase / guanosine-3',5'-bis(diphosphate) 3'-diphosphatase: RTO_07380; GTP pyrophosphokinase: RTO_07900, RTO_09410.
- Guanosine 3',5'-bis(diphosphate) <=> GDP. Guanosine 3',5'-bis(diphosphate) + H2O <=> GDP + Diphosphate (R00336, EC 3.1.7.2). Catalysed by GTP diphosphokinase / guanosine-3',5'-bis(diphosphate) 3'-diphosphatase: RTO_07380; guanosine-3',5'-bis(diphosphate) 3'-pyrophosphohydrolase: RTO_05390.
- GTP => dGTP. GTP + Formate <=> dGTP + CO2 + H2O (R11633, EC 1.1.98.6). Catalysed by ribonucleoside-triphosphate reductase (formate): RTO_26300.
- ITP => IMP. ITP + H2O <=> IMP + Diphosphate (R00720, EC 3.6.1.66). Catalysed by XTP/dITP diphosphohydrolase: RTO_22240.
- ADP-ribose => D-Ribose 5-phosphate. ADP-ribose + H2O <=> AMP + D-Ribose 5-phosphate (R01054, EC 3.6.1.13, 3.6.1.-). Catalysed by ADP-ribose diphosphatase: RTO_17360.
- alpha-D-Ribose 1-phosphate <=> D-Ribose 5-phosphate (R01057, EC 5.4.2.2, 5.4.2.7). Catalysed by phosphoglucomutase: RTO_29940; phosphopentomutase: RTO_23410.
- XTP => Xanthosine 5'-phosphate. XTP + H2O <=> Xanthosine 5'-phosphate + Diphosphate (R02720, EC 3.6.1.66). Catalysed by XTP/dITP diphosphohydrolase: RTO_22240.
- dITP => 2'-Deoxyinosine 5'-phosphate. dITP + H2O <=> 2'-Deoxyinosine 5'-phosphate + Diphosphate (R03531, EC 3.6.1.66). Catalysed by XTP/dITP diphosphohydrolase: RTO_22240.

Compounds on the reference map, across all species:
ATP; ADP; CO2; Ammonia; AMP; GDP; Glycine; DNA; GTP; RNA; Glyoxylate; 3'-Phosphoadenylyl sulfate; Adenosine 3',5'-bisphosphate; Sulfate; L-Glutamine; ITP; Urea; IDP; D-Ribose 5-phosphate; 5-Phospho-alpha-D-ribose 1-diphosphate; IMP; dATP; GMP; Adenine; Carbamoyl phosphate; dADP; Oxalate; Adenosine; Adenylyl sulfate; Guanine; Hypoxanthine; dGTP; HCO3-; Inosine; ADP-ribose; Deoxyguanosine; dAMP; dGDP; dGMP; Urate; Xanthine; Guanosine; Allantoate; Deoxyadenosine; 3',5'-Cyclic AMP; (S)-Ureidoglycolate; alpha-D-Ribose 1-phosphate; Xanthosine 5'-phosphate; XTP; Oxalureate; 3',5'-Cyclic GMP; Guanosine 3',5'-bis(diphosphate); P1,P4-Bis(5'-adenosyl)tetraphosphate; P1,P4-Bis(5'-guanosyl) tetraphosphate; dIDP; dITP; 3'-AMP; Oxamate; Xanthosine; (S)-Ureidoglycine; (R)(-)-Allantoin; (S)-Allantoin; 2',3'-Cyclic AMP; N-Formiminoglycine; 5-Phosphoribosylamine; Aminoimidazole ribotide; Adenosine tetraphosphate; Inosine 5'-tetraphosphate; N6-(1,2-Dicarboxyethyl)-AMP; 5'-Phosphoribosylglycinamide; 5-Amino-4-imidazolecarboxyamide; 5'-Phosphoribosyl-N-formylglycinamide; P1,P4-Bis(5'-xanthosyl) tetraphosphate; Guanosine 3'-diphosphate 5'-triphosphate; 2-(Formamido)-N1-(5'-phosphoribosyl)acetamidine; 1-(5'-Phosphoribosyl)-5-amino-4-imidazolecarboxamide; 1-(5'-Phosphoribosyl)-5-formamido-4-imidazolecarboxamide; 1-(5-Phospho-D-ribosyl)-5-amino-4-imidazolecarboxylate; 1-(5'-Phosphoribosyl)-5-amino-4-(N-succinocarboxamide)-imidazole; 5-Aminoimidazole; Deoxyinosine; Urate-3-ribonucleoside; 5-Ureido-4-imidazole carboxylate; 5-Amino-4-imidazole carboxylate; Acetyl adenylate; Guanosine 3'-phosphate; 2',3'-Cyclic GMP; Imidazolone; 2'-Deoxyinosine 5'-phosphate; P1,P3-Bis(5'-adenosyl) triphosphate; 5'-Benzoylphosphoadenosine; 5'-Butyrylphosphoinosine; 5-Hydroxyisourate; 5-Hydroxy-2-oxo-4-ureido-2,5-dihydro-1H-imidazole-5-carboxylate; 5-Carboxyamino-1-(5-phospho-D-ribosyl)imidazole; N6-Succino-2-amino-2'-deoxyadenylate; dZMP; dZDP; dZTP; 8-Hydroxyadenine; 2,8-Dihydroxyadenine

The pathway described above: Purine metabolism - Ruminococcus torques
KEGG pathway rto00230
Class: Metabolism > Nucleotide metabolism

Modules complete in this genome:
- PRPP biosynthesis, ribose-5P => PRPP (M00005)
- Guanine ribonucleotide degradation, GMP => Urate (M00959)
- Adenine ribonucleotide degradation, AMP => Urate (M00958)

Related pathways:
- Pentose phosphate pathway; Arginine biosynthesis; Alanine, aspartate and glutamate metabolism; Glycine, serine and threonine metabolism; Histidine metabolism; Glyoxylate and dicarboxylate metabolism; Thiamine metabolism; Riboflavin metabolism; Folate biosynthesis
